# Streptomycin biosynthesis - Xanthomonas graminis
KEGG pathway xgm00521
Organism: Xanthomonas graminis (Prokaryotes > Bacteria > other Gammaproteobacteria > Xanthomonas)
The steps and any description are KEGG's general ones. This genome's genes are matched to them by orthology.
Only part of this genome's gene assignments is listed here.
Class: Metabolism > Biosynthesis of other secondary metabolites

[dTDP-L-Rha biosynthesis, Glc-1P => dTDP-L-Rha (module M00793, complete in this genome)]
1. D-Glucose 1-phosphate => dTDP-glucose. dTTP + D-Glucose 1-phosphate <=> Diphosphate + dTDP-glucose (R02328, EC 2.7.7.24). Catalysed by glucose-1-phosphate thymidylyltransferase: rfbA (KFS84_17445).
2. dTDP-glucose => dTDP-4-oxo-6-deoxy-D-glucose. dTDP-glucose <=> dTDP-4-oxo-6-deoxy-D-glucose + H2O (R06513, EC 4.2.1.46). Catalysed by dTDP-glucose 4,6-dehydratase: rfbB (KFS84_17450).
3. dTDP-4-oxo-6-deoxy-D-glucose <=> dTDP-4-dehydro-beta-L-rhamnose (R06514, EC 5.1.3.13). Catalysed by dTDP-4-dehydrorhamnose 3,5-epimerase: rfbC (KFS84_17440).
4. dTDP-4-dehydro-beta-L-rhamnose => dTDP-L-rhamnose. dTDP-L-rhamnose + NADP+ <=> dTDP-4-dehydro-beta-L-rhamnose + NADPH + H+ (R02777, EC 1.1.1.133). Catalysed by dTDP-4-dehydrorhamnose reductase: rfbD (KFS84_17435).

[Modules complete in this genome]
dTDP-L-Rha biosynthesis, Glc-1P => dTDP-L-Rha (M00793)
